Phenylalanine, tyrosine and tryptophan biosynthesis in unclassified Bacteroides (metagenomic species pangenome msp_1992)
Subsystem of Gut microbiome atlas model msp_1992, a genome-scale metabolic model of unclassified Bacteroides (metagenomic species pangenome msp_1992). It holds 13 reactions.
The model file names no subsystems; reactions are grouped by the subsystem or pathway that their identifiers have in BiGG, VMH, KEGG or MetaCyc, so a group may be only a fragment of its pathway.

1. L-Serine hydro-lyase (adding indoleglycerol-phosphate), EC 4.2.1.20
   L-Serine + indol → H2O + L-Tryptophan  (cytosol)

2. L-Arogenate hydro-lyase (decarboxylating), EC 4.2.1.51, 4.2.1.91
   H+ + Pretyrosine → H2O + CO2 + L-Phenylalanine  (cytosol)

3. Phosphoenolpyruvate:D-erythrose-4-phosphate, EC 2.5.1.54, 4.1.2.15
   H2O + Phosphoenolpyruvate + D-Erythrose4-phosphate → Phosphate + H+ + DAHP  (cytosol)

4. 2-Dehydro-3-deoxy-D-arabino-heptonate 7-phosphate phosphate-lyase, EC 4.2.3.4, 4.6.1.3
   DAHP → Phosphate + H+ + 5-Dehydroquinate  (cytosol)

5. 3-Dehydroquinate hydro-lyase, EC 4.2.1.10
   5-Dehydroquinate → H2O + 3-Dehydroshikimate  (cytosol)

6. Shikimate:NADP+ 5-oxidoreductase, EC 1.1.1.25, 1.1.1.282
   NADP + Shikimate ⇌ NADPH + H+ + 3-Dehydroshikimate  (cytosol)

7. (1S,2R)-1-C-(indol-3-yl)glycerol 3-phosphate, EC 4.1.2.8, 4.2.1.20
   Glyceraldehyde3-phosphate + indol → Indoleglycerol phosphate  (cytosol)

8. ATP:shikimate 3-phosphotransferase, EC 2.7.1.71
   ATP + Shikimate → ADP + 3-phosphoshikimate  (cytosol)

9. Phosphoenolpyruvate:3-phosphoshikimate, EC 2.5.1.19
   Phosphoenolpyruvate + 3-phosphoshikimate ⇌ Phosphate + H+ + 5-O--1-Carboxyvinyl-3-phosphoshikimate  (cytosol)

10. 5-O-(1-Carboxyvinyl)-3-phosphoshikimate phosphate-lyase, EC 4.2.3.5
   5-O--1-Carboxyvinyl-3-phosphoshikimate → Phosphate + H+ + Chorismate  (cytosol)

11. Chorismate pyruvatemutase, EC 5.4.99.5
   Chorismate → Prephenate  (cytosol)

12. Prephenate hydro-lyase (decarboxylating), EC 4.2.1.51, 4.2.1.91
   H+ + Prephenate → H2O + CO2 + Phenylpyruvate  (cytosol)

13. Prephenate:NAD+ oxidoreductase(decarboxylating), EC 1.3.1.12, 1.3.1.43, 1.3.1.52
   NAD + Prephenate → NADH + CO2 + p-hydroxyphenylpyruvate  (cytosol)